L-proline biosynthesis in Carboxydocella thermautotrophica DSM 16521

Class: Amino-acid biosynthesis. Proteins placed by automatic annotation (unreviewed entries).

Sub-pathway: L-glutamate 5-semialdehyde from L-glutamate
Step 1 of 2: glutamate 5-kinase (EC 2.7.2.11). Genes: proB (SAMN02745885_00016, A0A1T4L4I9)
  L-glutamate + ATP = L-glutamyl 5-phosphate + ADP [RHEA:14877]
Step 2 of 2: glutamate-5-semialdehyde dehydrogenase (EC 1.2.1.41). Genes: proA (SAMN02745885_00015, A0A1T4L4G6)
  L-glutamate 5-semialdehyde + phosphate + NADP(+) = L-glutamyl 5-phosphate + NADPH + H(+) [RHEA:19541]

Sub-pathway: L-proline from L-glutamate 5-semialdehyde
Step 1 of 1: pyrroline-5-carboxylate reductase (EC 1.5.1.2). Genes: proC (SAMN02745885_00494, A0A1T4M9V2)
  L-proline + NADP(+) = (S)-1-pyrroline-5-carboxylate + NADPH + 2 H(+) [RHEA:14109]
  L-proline + NAD(+) = (S)-1-pyrroline-5-carboxylate + NADH + 2 H(+) [RHEA:14105]
